Protein lipoylation via endogenous pathway in Seongchinamella sediminis

Class: Protein modification. Proteins placed by automatic annotation (unreviewed entries).

Sub-pathway: protein N(6)-(lipoyl)lysine from octanoyl-[acyl-carrier-protein]
Step 1 of 2: lipoyl(octanoyl) transferase (EC 2.3.1.181). Genes: lipB (DWB85_13140, A0A3L7DZ35)
  octanoyl-[ACP] + L-lysyl-[protein] = N(6)-octanoyl-L-lysyl-[protein] + holo-[ACP] + H(+) [RHEA:17665]
Step 2 of 2: lipoyl synthase (EC 2.8.1.8). Genes: lipA (DWB85_07220, A0A3L7DZ62)
  [[Fe-S] cluster scaffold protein carrying a second [4Fe-4S](2+) cluster] + N(6)-octanoyl-L-lysyl-[protein] + 2 oxidized [2Fe-2S]-[ferredoxin] + 2 S-adenosyl-L-methionine + 4 H(+) = [[Fe-S] cluster scaffold protein] + N(6)-[(R)-dihydrolipoyl]-L-lysyl-[protein] + 4 Fe(3+) + 2 hydrogen sulfide + 2 5'-deoxyadenosine + 2 L-methionine + 2 reduced [2Fe-2S]-[ferredoxin] [RHEA:16585]
